Organism: Lotus japonicus
Source: MapMan bin assignment (PLAZA 5.0)

Genes assigned to this bin (1):
- Lj5g0003940

MapMan bin: Vesicle trafficking > post-Golgi trafficking > clathrin coated vesicle (CCV) machinery > AP-2 cargo adaptor complex > small subunit sigma (AP2S)
Identifier: 22.3.1.3.4
Parent bin: Vesicle trafficking > post-Golgi trafficking > clathrin coated vesicle (CCV) machinery > AP-2 cargo adaptor complex
